Organism: Lupinus albus
Source: MapMan bin assignment (PLAZA 5.0)

Genes assigned to this bin (8):
Lalb_Chr01g0003661 Lalb_Chr09g0329511 Lalb_Chr13g0303631 Lalb_Chr18g0051711 Lalb_Chr06g0167161 Lalb_Chr05g0220591 Lalb_Chr02g0147281 Lalb_Chr03g0026641

MapMan bin: Protein modification > phosphorylation > protein serine/threonine phosphatase superfamily > PPM/PP2C Mn/Mg-dependent phosphatase families > clade C phosphatase
Identifier: 18.4.25.2.3
Parent bin: Protein modification > phosphorylation > protein serine/threonine phosphatase superfamily > PPM/PP2C Mn/Mg-dependent phosphatase families
